One subsystem of EMBL GEMs Flexilinea flocculi TC1, a genome-scale metabolic model of Flexilinea flocculi TC1: 8 reactions and 14 genes.
The model file names no subsystems; reactions are grouped by the subsystem or pathway that their identifiers have in BiGG, VMH, KEGG or MetaCyc, so a group may be only a fragment of its pathway.

- 2-Dehydro-3-deoxy-D-gluconate 6-phosphate -> Glyceraldehyde 3-phosphate + Pyruvate in the cytosol. 2-dehydro-3-deoxy-phosphogluconate aldolase (EC 4.1.2.55), encoded by WP_062279197.1 or WP_062279198.1.
- Glyceraldehyde 3-phosphate + Sedoheptulose 7-phosphate <-> D-Erythrose 4-phosphate + D-Fructose 6-phosphate in the cytosol. Transaldolase (EC 2.2.1.2), encoded by WP_062278680.1 or WP_062279884.1 or WP_082174722.1.
- Sedoheptulose 1,7-bisphosphate <-> Dihydroxyacetone phosphate + D-Erythrose 4-phosphate in the cytosol. Sedoheptulose 1,7-bisphosphate D-glyceraldehyde-3-phosphate-lyase (EC 4.1.2.13), encoded by WP_062279797.1.
- D-Erythrose 4-phosphate + D-Xylulose 5-phosphate <-> D-Fructose 6-phosphate + Glyceraldehyde 3-phosphate in the cytosol. Transketolase (EC 2.2.1.1), encoded by (WP_062278373.1 and WP_062278375.1) or (WP_062280295.1 and WP_062280298.1).
- Alpha-D-Ribose 5-phosphate + D-Xylulose 5-phosphate <-> Glyceraldehyde 3-phosphate + Sedoheptulose 7-phosphate in the cytosol. Transketolase (EC 2.2.1.1), encoded by (WP_062278373.1 and WP_062278375.1) or (WP_062280295.1 and WP_062280298.1).
- ATP + Sedoheptulose 7-phosphate -> ADP + H+ + Sedoheptulose 1,7-bisphosphate in the cytosol. Phosphofructokinase (s7p) (EC 2.7.1.11), encoded by WP_062278843.1 or WP_062279225.1.
- 6-Phospho-D-gluconate + Nicotinamide adenine dinucleotide phosphate -> CO2 + Nicotinamide adenine dinucleotide phosphate - reduced + D-Ribulose 5-phosphate in the cytosol. Phosphogluconate dehydrogenase (EC 1.1.1.44), encoded by WP_062282010.1.
- D-Ribulose 5-phosphate <-> D-Xylulose 5-phosphate in the cytosol. Ribulose 5-phosphate 3-epimerase (EC 5.1.3.1), encoded by WP_062279839.1.

Genes: WP_062279197.1, WP_062279198.1, WP_062279797.1, WP_062282010.1, WP_062278843.1, WP_062279225.1, WP_062279839.1, WP_062278680.1, WP_062279884.1, WP_082174722.1, WP_062278373.1, WP_062278375.1, WP_062280295.1, WP_062280298.1

Subsystem: Pentose phosphate pathway